(+)-secoisolariciresinol diglucoside biosynthesis

Organism: Panicum virgatum
Source: SwitchgrassCyc enzyme list, placed on PMN pathways by enzyme name (computationally predicted pathway/genome database)

Reactions in order:
1. UDP-α-D-glucose + (+)-secoisolariciresinol => (+)-secoisolariciresinol monoglucoside + UDP + H+ (EC 2.4.1.-; RXN-15442)
   enzyme: (+)-secoisolariciresinol glucosyltransferase, encoded by Pavir.2NG246603
2. UDP-α-D-glucose + (+)-secoisolariciresinol monoglucoside => (+)-secoisolariciresinol diglucoside + UDP + H+ (EC 2.4.1.-; RXN-15443)
   enzyme: (+)-secoisolariciresinol monoglucoside glucosyltransferase, encoded by Pavir.2NG246603

Genes (1): Pavir.2NG246603

Identifier: PWY-7487
Pathway class: Glycosylation; Lignan Biosynthesis
Linked pathways: (+)-secoisolariciresinol -> matairesinol biosynthesis
Expected taxonomic range: Magnoliopsida
Expected taxonomic range: Magnoliopsida
References: PMID 19779640, 20003621, 22568875, 17870138, 18248594, 1956133, 21443631, 16415215, 24429845, 12162547, 15949826, 20514607, 24678929

Summary (from the reference record of this pathway):
Secoisolariciresinol diglucoside is an lignan glucoside mainly found in flax (Linum usutatissimum) or more specifically in flax seeds [PMID 19779640]. This lignan diglucoside is associated with numerous health benefits for humans due to its influence on hormone balance, antioxidant activity and effects on the activity of certain enzymes involved in lipid and glucose metabolism [PMID 20003621]. It is also a precursor to diversified lignans, e.g. the phytoestrogen enterolactol [PMID 24429845]. Glucosylation represents one of the key modifications in the biosynthesis of secondary metabolites and is often catalyzed by UDP-glucose dependent glucosyltransferases (UGT's) [PMID 21443631] which belong to the family 1 of the superfamily of glycosyltransferases [PMID 16415215]. The genome of flax appears to host about 137 UGT's [PMID 22568875] but only comparably few have been characterized and their molecular function confirmed (see podophyllotoxin glucosides metabolism, [PMID 17870138]; sesaminol glucoside biosynthesis, [PMID 18248594, 19561332]). The (+)-secoisolariciresinol diglucoside differs from other lignan di-, and triglucosides, for instance (+)-sesaminol 2-O-β-D-gentiobioside and (+)-sesaminol 2-O-β-D-gentiotrioside (see sesaminol glucoside biosynthesis) in structure and biosynthetic genesis. Whereas the sesaminol di- and triglucoside originate from (+)-pinoresinol (see matairesinol biosynthesis) via (+)-sesamin (see sesamin biosynthesis), (+)-secoisolariciresinol diglucoside stems from the (-) enatiomer, i.e. (-)-pinoresinol of the matairesinol biosynthesis pathway. Lignans show a high diversity, their biosynthesis is often enantiomer-specific [PMID 15949826, 20514607] and even differ between the various organs of a plant [PMID 12162547]. The formation of (+)-secoisolariciresinol diglucoside is realized by the consecutive glucosylation via (+)-secoisolariciresinol monoglucoside which is catalyzed in flax by the (+)-secoisolariciresinol glucosyltransferase [PMID 24678929].
